MapMan bin: Amino acid metabolism > biosynthesis > aspartate family > aspartate-derived amino acids
Species: Calamus simplicifolius
Database: MapMan bin assignment (PLAZA 5.0)
Identifier: 4.1.2.2
Parent bin: Amino acid metabolism > biosynthesis > aspartate family
Child terms with annotated genes: Amino acid metabolism > biosynthesis > aspartate family > aspartate-derived amino acids > aspartate kinase (2); Amino acid metabolism > biosynthesis > aspartate family > aspartate-derived amino acids > aspartate-semialdehyde dehydrogenase (2); Amino acid metabolism > biosynthesis > aspartate family > aspartate-derived amino acids > lysine (8); Amino acid metabolism > biosynthesis > aspartate family > aspartate-derived amino acids > bifunctional homoserine dehydrogenase and aspartate kinase (1); Amino acid metabolism > biosynthesis > aspartate family > aspartate-derived amino acids > homoserine kinase (1); Amino acid metabolism > biosynthesis > aspartate family > aspartate-derived amino acids > methionine (27); Amino acid metabolism > biosynthesis > aspartate family > aspartate-derived amino acids > threonine (1); Amino acid metabolism > biosynthesis > aspartate family > aspartate-derived amino acids > isoleucine (11)

Amino acid metabolism > biosynthesis > aspartate family > aspartate-derived amino acids > aspartate kinase (2):
CALSI_Maker00016680 CALSI_Maker00037153

Amino acid metabolism > biosynthesis > aspartate family > aspartate-derived amino acids > aspartate-semialdehyde dehydrogenase (2):
CALSI_Maker00038785, CALSI_Maker00045054

Amino acid metabolism > biosynthesis > aspartate family > aspartate-derived amino acids > lysine (8):
CALSI_Maker00002678, CALSI_Maker00012001, CALSI_Maker00013613, CALSI_Maker00023494, CALSI_Maker00030363, CALSI_Maker00033327, CALSI_Maker00040599, CALSI_Maker00042199

Amino acid metabolism > biosynthesis > aspartate family > aspartate-derived amino acids > bifunctional homoserine dehydrogenase and aspartate kinase (1):
CALSI_Maker00037165

Amino acid metabolism > biosynthesis > aspartate family > aspartate-derived amino acids > homoserine kinase (1):
CALSI_Maker00004569

Amino acid metabolism > biosynthesis > aspartate family > aspartate-derived amino acids > methionine (27):
CALSI_Maker00000611, CALSI_Maker00047008, CALSI_Maker00006475, CALSI_Maker00050911, CALSI_Maker00005283, CALSI_Maker00013199, CALSI_Maker00035588, CALSI_Maker00019597, CALSI_Maker00013597, CALSI_Maker00006283, CALSI_Maker00040851, CALSI_Maker00051224, CALSI_Maker00000347, CALSI_Maker00013572, CALSI_Maker00006776, CALSI_Maker00040055, CALSI_Maker00041076, CALSI_Maker00042596, CALSI_Maker00036834, CALSI_Maker00006793, CALSI_Maker00035576, CALSI_Maker00047392, CALSI_Maker00009091, CALSI_Maker00002722, CALSI_Maker00042432,
CALSI_Maker00042704, CALSI_Maker00011026

Amino acid metabolism > biosynthesis > aspartate family > aspartate-derived amino acids > threonine (1):
CALSI_Maker00011835

Amino acid metabolism > biosynthesis > aspartate family > aspartate-derived amino acids > isoleucine (11):
CALSI_Maker00004810, CALSI_Maker00012065, CALSI_Maker00021907, CALSI_Maker00024004, CALSI_Maker00024201, CALSI_Maker00035653, CALSI_Maker00035659, CALSI_Maker00037388, CALSI_Maker00040464, CALSI_Maker00045863, CALSI_Maker00046132
